# beta-Alanine metabolism - Vibrio fluvialis
KEGG pathway vfl00410
Organism: Vibrio fluvialis (Prokaryotes > Bacteria > other Gammaproteobacteria > Vibrio)
Derived from the reference map by orthology, which does not show that the pathway is active here.
Only part of this genome's gene assignments is listed here.
Class: Metabolism > Metabolism of other amino acids

Reactions
Propenoyl-CoA <=> 3-Hydroxypropionyl-CoA. 3-Hydroxypropionyl-CoA <=> Propenoyl-CoA + H2O (R03045, EC 4.2.1.17). Catalysed by 3-hydroxyacyl-CoA dehydrogenase / enoyl-CoA hydratase / 3-hydroxybutyryl-CoA epimerase: AL536_15880; 3-hydroxyacyl-CoA dehydrogenase / enoyl-CoA hydratase / 3-hydroxybutyryl-CoA epimerase / enoyl-CoA isomerase: fadB (AL536_20400).
3-Oxopropanoate => Acetyl-CoA. 3-Oxopropanoate + CoA + NAD+ <=> Acetyl-CoA + CO2 + NADH + H+ (R00705, EC 1.2.1.18, 1.2.1.27). Catalysed by malonate-semialdehyde dehydrogenase (acetylating) / methylmalonate-semialdehyde dehydrogenase: mmsA (AL536_05215), mmsA (AL536_14715).
3-Oxopropanoate => Acetyl-CoA. 3-Oxopropanoate + CoA + NADP+ <=> Acetyl-CoA + CO2 + NADPH + H+ (R00706, EC 1.2.1.18). Catalysed by malonate-semialdehyde dehydrogenase (acetylating) / methylmalonate-semialdehyde dehydrogenase: mmsA.
beta-Alanine <=> 3-Oxopropanoate. beta-Alanine + 2-Oxoglutarate <=> 3-Oxopropanoate + L-Glutamate (R00908, EC 2.6.1.19). Catalysed by 4-aminobutyrate aminotransferase / (S)-3-amino-2-methylpropionate transaminase / 5-aminovalerate transaminase: gabT (AL536_09020), gabT (AL536_14575).
beta-Alanine => Pantothenate. ATP + (R)-Pantoate + beta-Alanine <=> AMP + Diphosphate + Pantothenate (R02473, EC 6.3.2.1). Catalysed by pantoate--beta-alanine ligase: AL536_08245.
